Gut microbiome atlas model msp_0311: Butanoate metabolism
Organism: unclassified Clostridiales 5 (metagenomic species pangenome msp_0311)
7 reactions.
The model file names no subsystems; reactions are grouped by the subsystem or pathway that their identifiers have in BiGG, VMH, KEGG or MetaCyc, so a group may be only a fragment of its pathway.

reaction | equation | compartment | EC | gene rule | PMID
butyraldehyde:NAD+ oxidoreductase (CoA-acetylating) | NAD + CoA + Butanal -> NADH + H+ + Butyryl-CoA | cytosol | 1.2.1.10, 1.2.1.57 | - | -
4-Hydroxybutanoate:NAD+ oxidoreductase | NADH + H+ + 4-Oxobutanoate -> NAD + 4-Hydroxybutanoate | cytosol | 1.1.1.61 | - | -
acetyl-CoA: 4-hydroxybutanoate CoA transferase | Acetyl-CoA + 4-Hydroxybutanoate <-> Acetate + 4-Hydroxybutyryl-CoA | cytosol | 2.8.3.- | - | -
4-hydroxybutyryl-CoA dehydratase | 4-Hydroxybutyryl-CoA <-> H2O + 3-Butenoyl-CoA | cytosol | 4.2.1.120 | - | -
Vinylacetyl-CoA delta3-delta2-isomerase | 3-Butenoyl-CoA <-> Crotonyl-CoA | cytosol | 5.3.3.3 | - | -
(R,R)-Butane-2,3-diol:NAD+ oxidoreductase | NAD + BDOH <-> NADH + H+ + ACTN | cytosol | 1.1.1.4 | - | -
(S,S)-Butane-2,3-diol:NAD+ oxidoreductase | NADH + H+ + ACTN -> NAD + (S,S)-2,3-Butanediol | cytosol | 1.1.1.76 | - | -